Organism: Priestia veravalensis. Proteins placed by automatic annotation (unreviewed entries).

Sub-pathway: dimethylallyl diphosphate from (2E)-4-hydroxy-3-methylbutenyl diphosphate
Step 1 of 1: 4-hydroxy-3-methylbut-2-enyl diphosphate reductase (EC 1.17.7.4). Genes: ispH (AS180_16415, A0A0V8JIF3)
  isopentenyl diphosphate + 2 oxidized [2Fe-2S]-[ferredoxin] + H2O = (2E)-4-hydroxy-3-methylbut-2-enyl diphosphate + 2 reduced [2Fe-2S]-[ferredoxin] + 2 H(+) [RHEA:24488]
  dimethylallyl diphosphate + 2 oxidized [2Fe-2S]-[ferredoxin] + H2O = (2E)-4-hydroxy-3-methylbut-2-enyl diphosphate + 2 reduced [2Fe-2S]-[ferredoxin] + 2 H(+) [RHEA:24825]

Pathway: dimethylallyl diphosphate biosynthesis (isoprenoid biosynthesis) in Priestia veravalensis.
